RNA biosynthesis > RNA polymerase III-dependent transcription > TATA-box-binding protein (TBP)
Secale cereale, MapMan bin assignment (PLAZA 5.0)

Identifier: 15.4.1
Parent bin: RNA biosynthesis > RNA polymerase III-dependent transcription

Genes assigned to this bin (4):
- GWHGASIY001727
- GWHGASIY001732
- GWHGASIY018116
- GWHGASIY025833
